Phospholipid metabolism in Shewanella fodinae

Class: Lipid metabolism. Proteins placed by automatic annotation (unreviewed entries).

Member: acyl phosphate:glycerol-3-phosphate acyltransferase (EC 2.3.1.275). Genes: plsY (EDC91_10418, A0A4V2RSU1)
  an acyl phosphate + sn-glycerol 3-phosphate = a 1-acyl-sn-glycero-3-phosphate + phosphate [RHEA:34075]
Member: phosphate acyltransferase (EC 2.3.1.274). Genes: plsX (EDC91_10213, A0A4V2RT11)
  a fatty acyl-[ACP] + phosphate = an acyl phosphate + holo-[ACP] [RHEA:42292]
